Glycolysis in Danaus chrysippus

Class: Carbohydrate degradation. Proteins placed by automatic annotation (unreviewed entries).

Sub-pathway: D-glyceraldehyde 3-phosphate and glycerone phosphate from D-glucose
Step 1 of 4: hexokinase (EC 2.7.1.1); glucokinase (EC 2.7.1.2). Genes: DCHRY22_LOCUS9150 (A0A8J2QVX6)
  D-glucose + ATP = D-glucose 6-phosphate + ADP + H(+) [RHEA:17825]
  a D-hexose + ATP = a D-hexose 6-phosphate + ADP + H(+) [RHEA:22740]
  D-fructose + ATP = D-fructose 6-phosphate + ADP + H(+) [RHEA:16125]
Step 1 of 4: hexokinase (EC 2.7.1.1); glucokinase (EC 2.7.1.2); mannokinase (EC 2.7.1.7). Genes: DCHRY22_LOCUS4026 (A0A8J2QH40)
  D-glucose + ATP = D-glucose 6-phosphate + ADP + H(+) [RHEA:17825]
  a D-hexose + ATP = a D-hexose 6-phosphate + ADP + H(+) [RHEA:22740]
  D-fructose + ATP = D-fructose 6-phosphate + ADP + H(+) [RHEA:16125]
  D-mannose + ATP = D-mannose 6-phosphate + ADP + H(+) [RHEA:11028]
Step 2 of 4: glucose-6-phosphate isomerase (EC 5.3.1.9). Genes: pgi (DCHRY22_LOCUS9534, A0A8J2W626)
  alpha-D-glucose 6-phosphate = beta-D-fructose 6-phosphate [RHEA:11816]
Step 3 of 4: 6-phosphofructokinase (EC 2.7.1.11). Genes: DCHRY22_LOCUS14016 (A0A8J2R4D6), DCHRY22_LOCUS14017 (A0A8J2VW33)
  beta-D-fructose 6-phosphate + ATP = beta-D-fructose 1,6-bisphosphate + ADP + H(+) [RHEA:16109]
Step 4 of 4: fructose-bisphosphate aldolase (EC 4.1.2.13). Genes: DCHRY22_LOCUS1168 (A0A8J2QBX1), DCHRY22_LOCUS1169 (A0A8J2VVR0)
  beta-D-fructose 1,6-bisphosphate = D-glyceraldehyde 3-phosphate + dihydroxyacetone phosphate [RHEA:14729]

Sub-pathway: D-glyceraldehyde 3-phosphate from glycerone phosphate
Step 1 of 1: triose-phosphate isomerase (EC 5.3.1.1). Genes: DCHRY22_LOCUS735 (A0A8J2MF71)
  D-glyceraldehyde 3-phosphate = dihydroxyacetone phosphate [RHEA:18585]

Sub-pathway: pyruvate from D-glyceraldehyde 3-phosphate
Step 1 of 5: glyceraldehyde-3-phosphate dehydrogenase (phosphorylating) (EC 1.2.1.12); glyceraldehyde-3-phosphate dehydrogenase (NAD(P)(+)) (phosphorylating) (EC 1.2.1.59). Genes: DCHRY22_LOCUS5776 (A0A8J2QTA3)
  D-glyceraldehyde 3-phosphate + phosphate + NAD(+) = (2R)-3-phospho-glyceroyl phosphate + NADH + H(+) [RHEA:10300]
Step 2 of 5: phosphoglycerate kinase (EC 2.7.2.3). Genes: DCHRY22_LOCUS11442 (A0A8J2W7X6)
  (2R)-3-phosphoglycerate + ATP = (2R)-3-phospho-glyceroyl phosphate + ADP [RHEA:14801]
Step 5 of 5: pyruvate kinase (EC 2.7.1.40). Genes: DCHRY22_LOCUS1658 (A0A8J2QCM4), DCHRY22_LOCUS1556 (A0A8J2QF11), DCHRY22_LOCUS7475 (A0A8J2QPY7)
  pyruvate + ATP = phosphoenolpyruvate + ADP + H(+) [RHEA:18157]

Not placed at a step:
Other members. Genes: DCHRY22_LOCUS708 (A0A8J2MWC4), DCHRY22_LOCUS3273 (A0A8J2QHK4)
